# Teichoic acid biosynthesis - Brucella pinnipedialis B2/94
KEGG pathway bpp00552
Organism: Brucella pinnipedialis B2/94 (Prokaryotes > Bacteria > Alphaproteobacteria > Brucella)
Projected from a reference pathway through KEGG orthologs, so not all of it need apply to this organism.
Class: Metabolism > Glycan biosynthesis and metabolism

Teichoic acids (TAs) are a class of cell surface glycopolymers found in the cell wall of Gram-positive bacteria. They are anionic polymers consisting of glycerol phosphate (GroP) or ribitol phosphate (RboP) repeat units linked by phosphodiester bonds. There are two types of teichoic acids: wall teichoic acid (WTA), which is attached to peptidoglycan by a disaccharide linkage unit, and lipoteichoic acid (LTA), which is attached to the plasma membrane by the Glc-DAG anchor. The repat units of both WTA and LTA may further be modified by glycosyl residues and/or D-alanine esters, generating structural variations.

## Reactions
- di-trans,poly-cis-Undecaprenyl diphosphate => di-trans,poly-cis-Undecaprenyl phosphate. di-trans,poly-cis-Undecaprenyl diphosphate + H2O <=> di-trans,poly-cis-Undecaprenyl phosphate + Orthophosphate (R05627, EC 3.6.1.27). Catalysed by undecaprenyl-diphosphatase: uppP (BPI_II1098).
- UDP-N-acetyl-D-glucosamine + di-trans,poly-cis-Undecaprenyl phosphate => N-Acetyl-alpha-D-glucosaminyl-diphospho-ditrans,octacis-undecaprenol. UDP-N-acetyl-D-glucosamine + di-trans,poly-cis-Undecaprenyl phosphate <=> N-Acetyl-alpha-D-glucosaminyl-diphospho-ditrans,octacis-undecaprenol + UMP (R12859, EC 2.7.8.33). Catalysed by UDP-GlcNAc:undecaprenyl-phosphate/decaprenyl-phosphate GlcNAc-1-phosphate transferase: rfe (BPI_II410).
